One subsystem of EMBL GEMs Oceanobacillus iheyensis HTE831, a genome-scale metabolic model of Oceanobacillus iheyensis HTE831: 10 reactions and 12 genes.
The model file names no subsystems; reactions are grouped by the subsystem or pathway that their identifiers have in BiGG, VMH, KEGG or MetaCyc, so a group may be only a fragment of its pathway.

1. 2-dehydro-3-deoxy-phosphogluconate aldolase, EC 4.1.2.55
   2-Dehydro-3-deoxy-D-gluconate 6-phosphate → Glyceraldehyde 3-phosphate + Pyruvate  (cytosol)
   Genes: WP_011066608.1 or WP_011067097.1

2. Transaldolase, EC 2.2.1.2
   Glyceraldehyde 3-phosphate + Sedoheptulose 7-phosphate ⇌ D-Erythrose 4-phosphate + D-Fructose 6-phosphate  (cytosol)
   Genes: WP_011067400.1

3. Transketolase, EC 2.2.1.1
   D-Erythrose 4-phosphate + D-Xylulose 5-phosphate ⇌ D-Fructose 6-phosphate + Glyceraldehyde 3-phosphate  (cytosol)
   Genes: WP_011066073.1

4. Transketolase, EC 2.2.1.1
   Alpha-D-Ribose 5-phosphate + D-Xylulose 5-phosphate ⇌ Glyceraldehyde 3-phosphate + Sedoheptulose 7-phosphate  (cytosol)
   Genes: WP_011066073.1

5. Glucose 6-phosphate dehydrogenase, EC 1.1.1.49
   D-Glucose 6-phosphate + NADP+ ⇌ 6-phospho-D-glucono-1,5-lactone + H+ + NADPH  (cytosol)
   Genes: WP_011067335.1

6. 6-phosphogluconolactonase, EC 3.1.1.31
   6-phospho-D-glucono-1,5-lactone + H2O → 6-Phospho-D-gluconate + H+  (cytosol)
   Genes: WP_011065761.1 or WP_011067607.1

7. Phosphogluconate dehydrogenase, EC 1.1.1.44
   6-Phospho-D-gluconate + NADP+ → CO2 + NADPH + D-Ribulose 5-phosphate  (cytosol)
   Genes: WP_011067583.1 or WP_041544065.1

8. Ribulose 5-phosphate 3-epimerase, EC 5.1.3.1
   D-Ribulose 5-phosphate ⇌ D-Xylulose 5-phosphate  (cytosol)
   Genes: WP_011065912.1

9. Ribose-5-phosphate isomerase, EC 5.3.1.6
   Alpha-D-Ribose 5-phosphate ⇌ D-Ribulose 5-phosphate  (cytosol)
   Genes: WP_011067002.1

10. Glucose 6 phosphate isomerase, EC 5.3.1.9
   D-Glucose 6-phosphate ⇌ Beta D glucose 6 phosphate  (cytosol)
   Genes: WP_011066729.1

Genes: WP_011066608.1, WP_011067097.1, WP_011067335.1, WP_011066729.1, WP_011067583.1, WP_041544065.1, WP_011065761.1, WP_011067607.1, WP_011065912.1, WP_011067002.1, WP_011067400.1, WP_011066073.1

Subsystem: Pentose phosphate pathway